# Carbon fixation pathways in prokaryotes - Clavibacter nebraskensis
KEGG pathway cmc00720
Organism: Clavibacter nebraskensis (Prokaryotes > Bacteria > Actinomycetota > Clavibacter)
Projected from a reference pathway through KEGG orthologs, so not all of it need apply to this organism.
Class: Metabolism > Energy metabolism

Carbon fixation is an important pathway for autotrophs living in various environments. Plants and cyanobacteria fix CO2 as organic compounds using solar energy mainly by the reductive pentose phosphate cycle (also called Calvin cycle, Calvin-Benson cycle, or Calvin-Benson-Bassham cycle). There are, at least, five additional carbon fixation pathways known to exist in autotrophic bacteria and archaea, which differ in reducing compounds, energy source, and oxygen sensitivity of enzymes. (i) The reductive citric acid cycle (Arnon-Buchanan cycle) is found in microaerophiles and anaerobes, such as green sulfur bacteria. In one complete turn of this cycle, four molecules of CO2 are fixed by the enzymes that are sensitive to oxygen, resulting in the production of one molecule of oxaloacetate, which is itself an intermediate of the cycle. (ii) The reductive acetyl-CoA pathway (Wood-Ljungdahl pathway) is found in strictly anaerobic bacteria and archaea (Proteobacteria, Planctomycetes, Spirochaetes, and Euryarchaeota), some of which are methane-forming. A bifunctional enzyme, carbon monoxide dehydrogenase/acetyl-CoA synthase, catalyzes the reactions from CO2 to CO and from CO2 to a methyl group, and then to generate acetyl-CoA. (iii) The 3-hydroxypropionate bicycle is found in some green non-sulphur bacteria of the family Chloroflexaceae. In one complete turn of this bicycle, three molecules of bicarbonate are converted into one molecule of pyruvate. In addition, this bicycle provides the secondary benefit of useful intermediates for biosynthesis: acetyl-CoA, glyoxylate, and succinyl-CoA. (iv) The hydroxypropionate-hydroxybutyrate cycle is found in aerobic Crenarchaeota, Acidianus, Metallosphaera, and Sulfolobales. Some of the intermediates and the carboxylation reactions are the same as in the 3-hydroxypropionate bicycle. One complete turn of this cycle generates two molecules of acetyl-CoA, one of which is reutilized in the the cycle and the other is removed for cell material biosynthesis. (v) The dicarboxylate-hydroxybutyrate cycle was named after its intermediates: succinate (a kind of dicarboxylate) and hydroxybutyrate. This cycle has been found only in Ignicoccus hospitals, a strictly anaerobic hyperthermophilic archaea. Recent genome study suggests that this cycle may exist in Desulfurococcales (to which Ignicoccus belongs) and Thermoproteales (a taxon close to the origin of archaea). The first half of the cycle, from acetyl-CoA to succinate-CoA, corresponds to the reductive citric acid cycle and the latter half of the cycle, from succinate-CoA to two molecules of acetyl-CoA, corresponds to the hydroxypropionate-hydroxybutyrate cycle.

## Phosphate acetyltransferase-acetate kinase pathway, acetyl-CoA => acetate (module M00579, complete in this genome)
1. Acetyl-CoA <=> Acetyl phosphate. Acetyl-CoA + Orthophosphate <=> CoA + Acetyl phosphate (R00230, EC 2.3.1.8). Catalysed by phosphate acetyltransferase: ptaA (CMN_00857).
2. Acetyl phosphate <=> Acetate. ATP + Acetate <=> ADP + Acetyl phosphate (R00315, EC 2.7.2.1). Catalysed by acetate kinase: ackA2 (CMN_00088), ackA1 (CMN_00858).

## Reductive citrate cycle (Arnon-Buchanan cycle) (module M00173, partly present)
1. Acetyl-CoA => Pyruvate. Reaction R01196 or R10866. No gene is listed for this step.
2. Pyruvate => Phosphoenolpyruvate. Reaction R00199 or R00206. No gene is listed for this step.
3. Phosphoenolpyruvate => Oxaloacetate. Orthophosphate + Oxaloacetate <=> H2O + Phosphoenolpyruvate + CO2 (R00345, EC 4.1.1.31). Catalysed by phosphoenolpyruvate carboxylase: ppcA (CMN_00341).
Alternative to steps 2-3: Pyruvate => Oxaloacetate. ATP + Pyruvate + HCO3- <=> ADP + Orthophosphate + Oxaloacetate (R00344, EC 6.4.1.1). Catalysed by pyruvate carboxylase: pycA (CMN_01858).
4. Oxaloacetate => (S)-Malate. Reaction R00342. No gene is listed for this step.
5. (S)-Malate <=> Fumarate. (S)-Malate <=> Fumarate + H2O (R01082, EC 4.2.1.2). Catalysed by fumarate hydratase, class II: fumC (CMN_02208).
6. Fumarate <=> Succinate. Quinone + Succinate <=> Hydroquinone + Fumarate (R02164, EC 1.3.5.1). Catalysed by succinate dehydrogenase flavoprotein subunit: sdhA (CMN_00932); succinate dehydrogenase iron-sulfur subunit: sdhB (CMN_00931); succinate dehydrogenase cytochrome b subunit: sdhC (CMN_00934); succinate dehydrogenase membrane anchor subunit: sdhD (CMN_00933).
7. Succinate => Succinyl-CoA. ATP + Succinate + CoA <=> ADP + Orthophosphate + Succinyl-CoA (R00405, EC 6.2.1.5). Catalysed by succinyl-CoA synthetase alpha subunit: sucD (CMN_02503); succinyl-CoA synthetase beta subunit: sucC (CMN_02504).
8. Succinyl-CoA => 2-Oxoglutarate. Reaction R01197. No gene is listed for this step.
9. 2-Oxoglutarate => Isocitrate. Isocitrate + NADP+ <=> 2-Oxoglutarate + CO2 + NADPH + H+ (R00267, EC 1.1.1.42). Catalysed by isocitrate dehydrogenase: icdA (CMN_02492).
10. Isocitrate => cis-Aconitate. Isocitrate <=> cis-Aconitate + H2O (R01900, EC 4.2.1.3). Catalysed by aconitate hydratase A / 2-methylisocitrate dehydratase: acnA (CMN_01639).
11. cis-Aconitate => Citrate. Citrate <=> cis-Aconitate + H2O (R01325, EC 4.2.1.3). Catalysed by aconitate hydratase A / 2-methylisocitrate dehydratase: acnA.
12. Citrate => (3S)-Citryl-CoA. Reaction R01322. No gene is listed for this step.
13. (3S)-Citryl-CoA => Oxaloacetate + Acetyl-CoA. Reaction R00354. No gene is listed for this step.

## Further reactions
10-Formyltetrahydrofolate => 5,10-Methenyltetrahydrofolate. 5,10-Methenyltetrahydrofolate + H2O <=> 10-Formyltetrahydrofolate + H+ (R01655, EC 3.5.4.9). Catalysed by methylenetetrahydrofolate dehydrogenase (NADP+) / methenyltetrahydrofolate cyclohydrolase: folD (CMN_02478).
5,10-Methenyltetrahydrofolate => 5,10-Methylenetetrahydrofolate. 5,10-Methylenetetrahydrofolate + NADP+ <=> 5,10-Methenyltetrahydrofolate + NADPH (R01220, EC 1.5.1.5). Catalysed by methylenetetrahydrofolate dehydrogenase (NADP+) / methenyltetrahydrofolate cyclohydrolase: folD.
Acetate => Acetyl-CoA. ATP + Acetate + CoA <=> AMP + Diphosphate + Acetyl-CoA (R00235, EC 6.2.1.1). Catalysed by acetyl-CoA synthetase: acsA1 (CMN_00884), acsA2 (CMN_01768), CMN_01911.

## Modules complete in this genome
Phosphate acetyltransferase-acetate kinase pathway, acetyl-CoA => acetate (M00579)
